9305 (GEMsforTrophicLevels): N-glycan metabolism
Organism: Sarcophilus harrisii
92 reactions and 68 genes.

- dolichyl-diphosphate + H2O → dolichyl-phosphate + H+ + Pi in the cytosol. Dolichyl-Diphosphate Phosphohydrolase (EC 3.6.1.43), encoded by DOLPP1.
- dolichyl-phosphate + UDP-N-acetylglucosamine → N-acetyl-D-glucosaminyldiphosphodolichol + UMP in the cytosol. HMR_7264 (EC 2.7.8.15), encoded by DPAGT1.
- N-acetyl-D-glucosaminyldiphosphodolichol + UDP-N-acetylglucosamine → H+ + N,N-chitobiosyldiphosphodolichol + UDP in the cytosol. HMR_7265 (EC 2.4.1.141), encoded by ALG14 or ALG13 or LOC111720135.
- GDP-mannose + N,N-chitobiosyldiphosphodolichol → beta-D-mannosyldiacetylchitobiosyldiphosphodolichol + GDP + H+ in the cytosol. HMR_7266 (EC 2.4.1.142), encoded by ALG1.
- beta-D-mannosyldiacetylchitobiosyldiphosphodolichol + GDP-mannose → alpha-D-mannosyl-beta-D-mannosyl-diacetylchitobiosyldiphosphodolichol + GDP + H+ in the cytosol. HMR_7267 (EC 2.4.1.132), encoded by ALG2.
- alpha-D-mannosyl-beta-D-mannosyl-diacetylchitobiosyldiphosphodolichol + GDP-mannose → G00005 + GDP + H+ in the cytosol. HMR_7268 (EC 2.4.1.257), encoded by ALG2.
- dolichyl-phosphate + GDP-mannose → dolichyl-phosphate-D-mannose + GDP in the cytosol. HMR_7271 (EC 2.4.1.83), encoded by (DPM2 and DPM3 and DPM1) or ALG12.
- dolichyl-phosphate + UDP-glucose → UDP + dolichyl-D-glucosyl-phosphate in the cytosol. UDPglucose:Dolichyl-Phosphate Beta-D-Glucosyltransferase (Liver) (EC 2.4.1.117), encoded by ALG5. PMID 8280060.
- dolichyl-D-glucosyl-phosphate [cytosol] → dolichyl-D-glucosyl-phosphate [endoplasmic reticulum]. Dolichyl Beta-D-Glucosyl Phosphate Flippase (Liver), no gene assigned. PMID 12137737.
- dolichyl-D-glucosyl-phosphate + G00007 → dolichyl-phosphate + G10598 + H+ in the endoplasmic reticulum. HMR_7279 (EC 2.4.1.267), encoded by ALG6.
- dolichyl-phosphate + H2O → dolichol + Pi in the endoplasmic reticulum. HMR_7261 (EC 2.4.1.256), encoded by ALG10.
- dolichol [endoplasmic reticulum] ⇌ dolichol [cytosol]. Dolichol Diffusion, Human (Uterus) (EC 3.6.1.43), no gene assigned.
- CTP + dolichol → CDP + dolichyl-phosphate + H+ in the cytosol. HMR_7263 (EC 2.7.1.108), encoded by DOLK.
- dolichyl-phosphate + UDP-glucose → dolichyl-D-glucosyl-phosphate + UDP in the endoplasmic reticulum. UDPglucose:Dolichyl-Phosphate Beta-D-Glucosyltransferase (EC 2.4.1.117), encoded by ALG5.
- dolichyl-D-glucosyl-phosphate + G10598 → dolichyl-phosphate + G10599 + H+ in the endoplasmic reticulum. HMR_7280 (EC 2.4.1.265), encoded by ALG8.
- dolichyl-D-glucosyl-phosphate + G10599 → (Glc)3 (GlcNAc)2 (Man)9 (PP-Dol)1 + dolichyl-phosphate + H+ in the endoplasmic reticulum. HMR_7281 (EC 2.4.1.256), encoded by ALG8 or ALG10.
- (Glc)3 (GlcNAc)2 (Man)9 (PP-Dol)1 + [protein]-L-asparagine → (alpha-D-Glucosyl)3-(alpha-D-mannosyl)8-beta-D-mannosyl-diacetylchitobiosyl-L-asparagine (protein) + dolichyl-diphosphate + H+ in the endoplasmic reticulum. HMR_7285 (EC 2.4.99.18), encoded by ((ENSSHAG00000016491 or RPN1) and DDOST and DAD1 and RPN2 and STT3A) or ((ENSSHAG00000016491 or RPN1) and DDOST and DAD1 and STT3B and RPN2).
- (alpha-D-Glucosyl)3-(alpha-D-mannosyl)8-beta-D-mannosyl-diacetylchitobiosyl-L-asparagine (protein) + H2O → (alpha-D-Glucosyl)2-(alpha-D-mannosyl)8-beta-D-mannosyl-diacetylchitobiosyl-L-asparagine (protein) + glucose in the endoplasmic reticulum. HMR_7286 (EC 3.2.1.106), encoded by MOGS.
- (alpha-D-Glucosyl)2-(alpha-D-mannosyl)8-beta-D-mannosyl-diacetylchitobiosyl-L-asparagine (protein) + H2O → (alpha-D-Glucosyl)-(alpha-D-mannosyl)8-beta-D-mannosyl-diacetylchitobiosyl-L-asparagine (protein) + glucose in the endoplasmic reticulum. HMR_7287 (EC 3.2.1.84), encoded by GANAB.
- (alpha-D-Glucosyl)-(alpha-D-mannosyl)8-beta-D-mannosyl-diacetylchitobiosyl-L-asparagine (protein) + H2O → glucosyl-(alpha-D-mannosyl)7-beta-D-mannosyl-diacetylchitobiosyl-L-asparagine, isoform C (protein) + mannose in the endoplasmic reticulum. HMR_7288, no gene assigned.
- glucosyl-(alpha-D-mannosyl)7-beta-D-mannosyl-diacetylchitobiosyl-L-asparagine, isoform C (protein) + H2O → glucosyl-(alpha-D-mannosyl)6-beta-D-mannosyl-diacetylchitobiosyl-L-asparagine (protein) + mannose in the endoplasmic reticulum. HMR_7291 (EC 3.2.1.113), encoded by MAN1A2 or MAN1B1 or MAN1A1 or MAN1C1.
- (alpha-D-Glucosyl)-(alpha-D-mannosyl)8-beta-D-mannosyl-diacetylchitobiosyl-L-asparagine (protein) + H2O → glucosyl-(alpha-D-mannosyl)7-beta-D-mannosyl-diacetylchitobiosyl-L-asparagine, isoform B (protein) + mannose in the endoplasmic reticulum. HMR_7289 (EC 3.2.1.113), encoded by MAN1A2 or MAN1B1 or MAN1A1 or MAN1C1.
- glucosyl-(alpha-D-mannosyl)7-beta-D-mannosyl-diacetylchitobiosyl-L-asparagine, isoform B (protein) + H2O → glucosyl-(alpha-D-mannosyl)6-beta-D-mannosyl-diacetylchitobiosyl-L-asparagine (protein) + mannose in the endoplasmic reticulum. HMR_7292, no gene assigned.
- (alpha-D-Glucosyl)-(alpha-D-mannosyl)8-beta-D-mannosyl-diacetylchitobiosyl-L-asparagine (protein) + H2O → (alpha-D-mannosyl)8-beta-D-mannosyl-diacetylchitobiosyl-L-asparagine (protein) + glucose in the endoplasmic reticulum. HMR_7290, no gene assigned.
- (alpha-D-mannosyl)8-beta-D-mannosyl-diacetylchitobiosyl-L-asparagine (protein) + H2O → (alpha-D-mannosyl)7-beta-D-mannosyl-diacetylchitobiosyl-L-asparagine, isoform B (protein) + mannose in the endoplasmic reticulum. HMR_7293 (EC 3.2.1.113), encoded by MAN1A2 or MAN1B1 or MAN1A1 or MAN1C1.
- dolichyl-diphosphate + H2O → dolichyl-phosphate + H+ + Pi in the endoplasmic reticulum. HMR_8691, encoded by DOLPP1.
- dolichyl-D-glucosyl-phosphate + H2O → dolichyl-phosphate + glucose + H+ in the endoplasmic reticulum. HMR_8692, no gene assigned.
- dolichyl-phosphate-D-mannose + G00006 → dolichyl-phosphate + G10595 + H+ in the endoplasmic reticulum. HMR_7274 (EC 2.4.1.258), encoded by ALG3.
- dolichyl-phosphate-D-mannose + G10595 → dolichyl-phosphate + G10596 + H+ in the endoplasmic reticulum. HMR_7275 (EC 2.4.1.259), encoded by (DPM2 and DPM3 and DPM1) or ENSSHAG00000013552.
- dolichyl-phosphate-D-mannose + G10596 → dolichyl-phosphate + G10597 + H+ in the endoplasmic reticulum. HMR_7276 (EC 2.4.1.260), encoded by ALG12 or ALG3.
- dolichyl-phosphate-D-mannose + G10597 → dolichyl-phosphate + G00007 + H+ in the endoplasmic reticulum. HMR_7277 (EC 2.4.1.261), encoded by ENSSHAG00000013552.
- (alpha-D-Glucosyl)3-(alpha-D-mannosyl)8-beta-D-mannosyl-diacetylchitobiosyl-L-asparagine (protein) + 4 H2O → (alpha-D-mannosyl)7-beta-D-mannosyl-diacetylchitobiosyl-L-asparagine, isoform A (protein) + 3 glucose + mannose in the Golgi apparatus. HMR_7301, no gene assigned.
- (alpha-D-mannosyl)7-beta-D-mannosyl-diacetylchitobiosyl-L-asparagine, isoform A (protein) + H2O → (alpha-D-mannosyl)6-beta-D-mannosyl-diacetylchitobiosyl-L-asparagine (protein) (A) + mannose in the Golgi apparatus. HMR_7310 (EC 3.2.1.113), encoded by MAN1A2 or MAN1B1 or MAN1A1 or MAN1C1.
- (alpha-D-mannosyl)6-beta-D-mannosyl-diacetylchitobiosyl-L-asparagine (protein) (A) + H2O → (alpha-D-mannosyl)5-beta-D-mannosyl-diacetylchitobiosyl-L-asparagine (protein) (C) + mannose in the Golgi apparatus. HMR_7315 (EC 3.2.1.113), encoded by MAN1A2 or MAN1B1 or MAN1A1 or MAN1C1.
- (alpha-D-mannosyl)5-beta-D-mannosyl-diacetylchitobiosyl-L-asparagine (protein) (C) + H2O → (alpha-D-mannosyl)4-beta-D-mannosyl-diacetylchitobiosyl-L-asparagine (protein) + mannose in the Golgi apparatus. HMR_7320 (EC 3.2.1.113), encoded by MAN1A2 or MAN1B1 or MAN1A1 or MAN1C1.
- (alpha-D-mannosyl)4-beta-D-mannosyl-diacetylchitobiosyl-L-asparagine (protein) + UDP-N-acetylglucosamine → H+ + nm4masn + UDP in the Golgi apparatus. HMR_7323 (EC 2.4.1.101), encoded by MGAT1.
- 2 H2O + nm4masn → 2 mannose + nm2masn in the Golgi apparatus. HMR_7324 (EC 3.2.1.114), encoded by MAN2A1 or MAN2A2.
- nm2masn + UDP-N-acetylglucosamine → H+ + n2m2masn + UDP in the Golgi apparatus. HMR_7325 (EC 2.4.1.143), encoded by MGAT2.
- n2m2masn + UDP-N-acetylglucosamine → H+ + n2m2nmasn + UDP in the Golgi apparatus. HMR_7326 (EC 2.4.1.144), encoded by MGAT3.
- n2m2masn + UDP-N-acetylglucosamine → G00020 + H+ + UDP in the Golgi apparatus. HMR_7327 (EC 2.4.1.145), encoded by MGAT4C or MGAT4A or MGAT4B.
- G00020 + UDP-N-acetylglucosamine → G00021 + H+ + UDP in the Golgi apparatus. HMR 7328 (EC 2.4.1.155), encoded by MGAT5.
- G00021 + UDP-N-acetylglucosamine → G00022 + H+ + UDP in the Golgi apparatus. Alpha-1, 6-Mannosyl-Glycoprotein 4-Beta-N-Acetylglucosaminyltransferase (EC 2.4.1.201), encoded by MGAT4C. PMID 10570912.
- GDP-L-fucose + n2m2masn → fn2m2masn + GDP + H+ in the Golgi apparatus. HMR_7332 (EC 2.4.1.68), encoded by FUT8.
- fn2m2masn + 2 UDP-galactose → 2 H+ + l2fn2m2masn + 2 UDP in the Golgi apparatus. HMR_7333 (EC 2.4.1.38), encoded by B4GALT3 or ENSSHAG00000024543 or B4GALT1 or B4GALT5.
- 2 CMP-N-acetylneuraminate + l2fn2m2masn → 2 CMP + 2 H+ + PA6 in the Golgi apparatus. HMR_7334 (EC 2.4.99.1), encoded by ST6GAL2 or ST6GAL1.
- n2m2masn + UDP-N-acetylglucosamine → H+ + n3m2masn + UDP in the Golgi apparatus. HMR_8693 (EC 2.4.1.145), encoded by MGAT4C or MGAT4A or MGAT4B.
- n3m2masn + UDP-N-acetylglucosamine → H+ + n4m2masn + UDP in the Golgi apparatus. HMR_8694 (EC 2.4.1.155), encoded by MGAT5.
- n4m2masn + UDP-N-acetylglucosamine → H+ + n5m2masn + UDP in the Golgi apparatus. HMR_8695, no gene assigned.
- (alpha-D-mannosyl)7-beta-D-mannosyl-diacetylchitobiosyl-L-asparagine, isoform A (protein) + H2O → (alpha-D-mannosyl)6-beta-D-mannosyl-diacetylchitobiosyl-L-asparagine (protein) (C) + mannose in the Golgi apparatus. HMR_7313 (EC 3.2.1.113), encoded by MAN1A2 or MAN1B1 or MAN1A1 or MAN1C1.
- (alpha-D-mannosyl)6-beta-D-mannosyl-diacetylchitobiosyl-L-asparagine (protein) (C) + H2O → (alpha-D-mannosyl)5-beta-D-mannosyl-diacetylchitobiosyl-L-asparagine (protein) (C) + mannose in the Golgi apparatus. HMR_7319 (EC 3.2.1.113), encoded by MAN1A2 or MAN1B1 or MAN1A1 or MAN1C1.
- (alpha-D-Glucosyl)2-(alpha-D-mannosyl)8-beta-D-mannosyl-diacetylchitobiosyl-L-asparagine (protein) + 3 H2O → (alpha-D-mannosyl)7-beta-D-mannosyl-diacetylchitobiosyl-L-asparagine, isoform A (protein) + 2 glucose + mannose in the Golgi apparatus. HMR_7302, no gene assigned.
- (alpha-D-Glucosyl)-(alpha-D-mannosyl)8-beta-D-mannosyl-diacetylchitobiosyl-L-asparagine (protein) + 2 H2O → (alpha-D-mannosyl)7-beta-D-mannosyl-diacetylchitobiosyl-L-asparagine, isoform A (protein) + glucose + mannose in the Golgi apparatus. HMR_7303, no gene assigned.
- glucosyl-(alpha-D-mannosyl)7-beta-D-mannosyl-diacetylchitobiosyl-L-asparagine, isoform C (protein) + 2 H2O → (alpha-D-mannosyl)6-beta-D-mannosyl-diacetylchitobiosyl-L-asparagine (protein) (C) + glucose + mannose in the Golgi apparatus. HMR_7304, no gene assigned.
- glucosyl-(alpha-D-mannosyl)7-beta-D-mannosyl-diacetylchitobiosyl-L-asparagine, isoform B (protein) + 2 H2O → (alpha-D-mannosyl)6-beta-D-mannosyl-diacetylchitobiosyl-L-asparagine (protein) (B2) + glucose + mannose in the Golgi apparatus. HMR_7305, no gene assigned.
- (alpha-D-mannosyl)6-beta-D-mannosyl-diacetylchitobiosyl-L-asparagine (protein) (B2) + H2O → (alpha-D-mannosyl)5-beta-D-mannosyl-diacetylchitobiosyl-L-asparagine (protein) (B1) + mannose in the Golgi apparatus. HMR_7317 (EC 3.2.1.113), encoded by MAN1A2 or MAN1B1 or MAN1A1 or MAN1C1.
- (alpha-D-mannosyl)5-beta-D-mannosyl-diacetylchitobiosyl-L-asparagine (protein) (B1) + H2O → (alpha-D-mannosyl)4-beta-D-mannosyl-diacetylchitobiosyl-L-asparagine (protein) + mannose in the Golgi apparatus. HMR_7321 (EC 3.2.1.113), encoded by MAN1A2 or MAN1B1 or MAN1A1 or MAN1C1.
- (alpha-D-mannosyl)6-beta-D-mannosyl-diacetylchitobiosyl-L-asparagine (protein) (B2) + H2O → (alpha-D-mannosyl)5-beta-D-mannosyl-diacetylchitobiosyl-L-asparagine (protein) (B2) + mannose in the Golgi apparatus. HMR_7318 (EC 3.2.1.113), encoded by MAN1A2 or MAN1B1 or MAN1A1 or MAN1C1.
- (alpha-D-mannosyl)5-beta-D-mannosyl-diacetylchitobiosyl-L-asparagine (protein) (B2) + H2O → (alpha-D-mannosyl)4-beta-D-mannosyl-diacetylchitobiosyl-L-asparagine (protein) + mannose in the Golgi apparatus. HMR_7322 (EC 3.2.1.113), encoded by MAN1A2 or MAN1B1 or MAN1A1 or MAN1C1.
- glucosyl-(alpha-D-mannosyl)6-beta-D-mannosyl-diacetylchitobiosyl-L-asparagine (protein) + 2 H2O → (alpha-D-mannosyl)5-beta-D-mannosyl-diacetylchitobiosyl-L-asparagine (protein) (B1) + glucose + mannose in the Golgi apparatus. HMR_7306, no gene assigned.
- (alpha-D-mannosyl)8-beta-D-mannosyl-diacetylchitobiosyl-L-asparagine (protein) + H2O → (alpha-D-mannosyl)7-beta-D-mannosyl-diacetylchitobiosyl-L-asparagine, isoform A (protein) + mannose in the Golgi apparatus. HMR_7308 (EC 3.2.1.113), encoded by MAN1A2 or MAN1B1 or MAN1A1 or MAN1C1.
- (alpha-D-mannosyl)8-beta-D-mannosyl-diacetylchitobiosyl-L-asparagine (protein) + H2O → (alpha-D-mannosyl)7-beta-D-mannosyl-diacetylchitobiosyl-L-asparagine, isoform C (protein) + mannose in the Golgi apparatus. HMR_7309 (EC 3.2.1.113), encoded by MAN1A2 or MAN1B1 or MAN1A1 or MAN1C1.
- (alpha-D-mannosyl)7-beta-D-mannosyl-diacetylchitobiosyl-L-asparagine, isoform C (protein) + H2O → (alpha-D-mannosyl)6-beta-D-mannosyl-diacetylchitobiosyl-L-asparagine (protein) (C) + mannose in the Golgi apparatus. HMR_7314 (EC 3.2.1.113), encoded by MAN1A2 or MAN1B1 or MAN1A1 or MAN1C1.
- (alpha-D-mannosyl)7-beta-D-mannosyl-diacetylchitobiosyl-L-asparagine, isoform B (protein) + H2O → (alpha-D-mannosyl)6-beta-D-mannosyl-diacetylchitobiosyl-L-asparagine (protein) (B1) + mannose in the Golgi apparatus. HMR_7311 (EC 3.2.1.113), encoded by MAN1A2 or MAN1B1 or MAN1A1 or MAN1C1.
- (alpha-D-mannosyl)6-beta-D-mannosyl-diacetylchitobiosyl-L-asparagine (protein) (B1) + H2O → (alpha-D-mannosyl)5-beta-D-mannosyl-diacetylchitobiosyl-L-asparagine (protein) (B1) + mannose in the Golgi apparatus. HMR_7316 (EC 3.2.1.113), encoded by MAN1A2 or MAN1B1 or MAN1A1 or MAN1C1.
- (alpha-D-mannosyl)7-beta-D-mannosyl-diacetylchitobiosyl-L-asparagine, isoform B (protein) + H2O → (alpha-D-mannosyl)6-beta-D-mannosyl-diacetylchitobiosyl-L-asparagine (protein) (B2) + mannose in the Golgi apparatus. HMR_7312 (EC 3.2.1.113), encoded by MAN1A2 or MAN1B1 or MAN1A1 or MAN1C1.
- H2O + PA6 → 6-deoxy-L-galactose + de-Fuc form of PA6 in the extracellular. HMR_7580 (EC 3.2.1.51), encoded by ENSSHAG00000003797 or FUCA2 or LOC100919759.
- H2O + PA6 → 6-deoxy-L-galactose + de-Fuc form of PA6 in the lysosome. HMR_7582 (EC 3.2.1.51), encoded by ENSSHAG00000003797 or FUCA2 or LOC100919759.
- de-Fuc form of PA6 + H2O → [protein]-L-asparagine + de-Fuc form of PA6 (wo peptide linkage) in the lysosome. HMR_7574 (EC 3.5.1.26), encoded by AGA.
- de-Fuc form of PA6 (wo peptide linkage) + H2O → de-Fuc, GlcNAc removed PA6 (wo peptide linkage) + N-acetylglucosamine in the lysosome. HMR_7575 (EC 3.2.1.96), encoded by ENGASE.
- de-Fuc, GlcNAc removed PA6 (wo peptide linkage) + 2 H2O → l2n2m2mn + 2 N-acetylneuraminate in the lysosome. HMR_7576 (EC 3.4.16.5, 3.2.1.18, 3.2.1.23), encoded by CTSA or NEU2 or NEU4 or NEU3 or ENSSHAG00000022301 or NEU1.
- 2 H2O + l2n2m2mn → 2 galactose + n2m2mn in the lysosome. HMR_7577 (EC 3.1.6.4, 3.2.1.18, 3.2.1.23, 3.4.16.5), encoded by CTSA and GALNS and ENSSHAG00000022301 and NEU1.
- 2 H2O + n2m2mn → (alpha-D-mannosyl)2-beta-D-mannosyl-N-acetylglucosamine + 2 N-acetylglucosamine in the lysosome. HMR_7578 (EC 3.2.1.52), encoded by HEXD or HEXA or HEXB.
- (alpha-D-mannosyl)2-beta-D-mannosyl-N-acetylglucosamine + 2 H2O → beta-1,4-mannose-N-acetylglucosamine + 2 mannose in the lysosome. HMR_7428 (EC 3.2.1.24), encoded by MAN2B2 or MAN2C1 or MAN2B1.
- H2O + n2m2nmasn → [protein]-L-asparagine + n2m2nm in the lysosome. HMR_7585 (EC 3.5.1.26), encoded by AGA.
- H2O + n2m2nm → n2m2nmn + N-acetylglucosamine in the lysosome. HMR_7586, encoded by ENGASE.
- 3 H2O + n2m2nmn → (alpha-D-mannosyl)2-beta-D-mannosyl-N-acetylglucosamine + 3 N-acetylglucosamine in the lysosome. HMR_7587 (EC 3.2.1.52), encoded by HEXD or HEXA or HEXB.
- 2 H2O + (alpha-D-mannosyl)2-beta-D-mannosyl-N-acetylglucosamine → 2 mannose + beta-1,4-mannose-N-acetylglucosamine in the cytosol. Alpha-Mannosidase (EC 3.2.1.24), encoded by MAN2C1.
- H2O + de-Fuc form of PA6 (wo peptide linkage) → N-acetylglucosamine + de-Fuc, GlcNAc removed PA6 (wo peptide linkage) in the cytosol. Endo-Beta-N-Acetylglucosaminidase (EC 3.2.1.96), encoded by ENGASE. PMID 12114544.
- 2 H2O + de-Fuc, GlcNAc removed PA6 (wo peptide linkage) → 2 N-acetylneuraminate + l2n2m2mn in the cytosol. Sialidase (EC 3.2.1.18), encoded by NEU2 or NEU4. PMID 10191093.
- H2O + n2m2nm → N-acetylglucosamine + n2m2nmn in the cytosol. Endo-Beta-N-Acetylglucosaminidase (EC 3.2.1.96), encoded by ENGASE. PMID 12114544.
- (alpha-D-Glucosyl)-(alpha-D-mannosyl)8-beta-D-mannosyl-diacetylchitobiosyl-L-asparagine (protein) + H2O → (alpha-D-mannosyl)7-beta-D-mannosyl-diacetylchitobiosyl-L-asparagine, isoform A (protein) + Glucose-1,3-Mannose Oligosaccharide in the Golgi apparatus. Endomannosidase (Glc1Man-Producing), Golgi Apparatus, no gene assigned. PMID 11007802, 12770767.
- (alpha-D-Glucosyl)2-(alpha-D-mannosyl)8-beta-D-mannosyl-diacetylchitobiosyl-L-asparagine (protein) + H2O → (alpha-D-mannosyl)7-beta-D-mannosyl-diacetylchitobiosyl-L-asparagine, isoform A (protein) + (2)[Glucose-1,3]-Mannose Oligosaccharide in the Golgi apparatus. Endomannosidase (Glc2Man-Producing), Golgi Apparatus (EC 3.2.1.96), no gene assigned. PMID 11007802, 12770767.
- (alpha-D-Glucosyl)3-(alpha-D-mannosyl)8-beta-D-mannosyl-diacetylchitobiosyl-L-asparagine (protein) + H2O → (alpha-D-mannosyl)7-beta-D-mannosyl-diacetylchitobiosyl-L-asparagine, isoform A (protein) + Glucose-1,2-(2)[Glucose-1,3]-Mannose Oligosaccharide in the Golgi apparatus. Endomannosidase (Glc3Man-Producing), Golgi Apparatus (EC 3.2.1.96), no gene assigned. PMID 11007802, 12770767.
- glucosyl-(alpha-D-mannosyl)7-beta-D-mannosyl-diacetylchitobiosyl-L-asparagine, isoform C (protein) + H2O → (alpha-D-mannosyl)6-beta-D-mannosyl-diacetylchitobiosyl-L-asparagine (protein) (C) + Glucose-1,3-Mannose Oligosaccharide in the Golgi apparatus. Endomannosidase (M6Masnc-Producing), Golgi Apparatus (EC 3.2.1.96), no gene assigned. PMID 11007802.
- glucosyl-(alpha-D-mannosyl)7-beta-D-mannosyl-diacetylchitobiosyl-L-asparagine, isoform B (protein) + H2O → (alpha-D-mannosyl)6-beta-D-mannosyl-diacetylchitobiosyl-L-asparagine (protein) (B2) + Glucose-1,3-Mannose Oligosaccharide in the Golgi apparatus. Endomannosidase (M6Masnb2-Producing), Golgi Apparatus (EC 3.2.1.96), no gene assigned.
- glucosyl-(alpha-D-mannosyl)6-beta-D-mannosyl-diacetylchitobiosyl-L-asparagine (protein) + H2O → (alpha-D-mannosyl)5-beta-D-mannosyl-diacetylchitobiosyl-L-asparagine (protein) (B1) + Glucose-1,3-Mannose Oligosaccharide in the Golgi apparatus. Endomannosidase (M5Masnb1-Producing), Golgi Apparatus (EC 3.2.1.96), no gene assigned.
- PPi + trans,trans,cis-geranyl-geranyl-pp ⇌ dimethylallyl-PP + farnesyl-PP in the cytosol. (2E, 6E)-Farnesyl Diphosphate Synthase (EC 2.5.1.10), encoded by FDPS or GGPS1. PMID 9741684, 9054372.
- farnesyl-PP + isopentenyl-pPP → PPi + trans,trans,cis-geranyl-geranyl-pp in the cytosol. Farnesyltranstransferase (Trans, Trans, Cis-Geranylgeranyl Diphosphate-Generating) (EC 6.3.2.17), no gene assigned.
- 16 isopentenyl-pPP + trans,trans,cis-geranyl-geranyl-pp → dehydrodolichol-diphosphate + 16 PPi in the cytosol. HMR_7254 (EC 2.5.1.87), encoded by DHDDS.
- dehydrodolichol-diphosphate + H2O → dehydrodolichol-phosphate + H+ + Pi in the cytosol. HMR_7258, no gene assigned.
- dehydrodolichol-phosphate + H2O → dehydrodolichol + Pi in the cytosol. HMR_7259, no gene assigned.
- dehydrodolichol + H+ + NADPH → dolichol + NADP+ in the cytosol. HMR_7260, no gene assigned.